Pathway: Fatty acid biosynthesis - Oerskovia sp. KBS0722
KEGG pathway oek00061
Organism: Oerskovia sp. KBS0722 (Prokaryotes > Bacteria > Actinomycetota > Oerskovia)
Derived from the reference map by orthology, which does not show that the pathway is active here.
Class: Metabolism > Lipid metabolism

Fatty acid biosynthesis, initiation (module M00082, partly present):
1) Acetyl-CoA <=> Malonyl-CoA. ATP + Acetyl-CoA + HCO3- <=> ADP + Orthophosphate + Malonyl-CoA (R00742, EC 6.4.1.2). Catalysed by acetyl-CoA/propionyl-CoA/long-chain acyl-CoA carboxylase, biotin carboxylase, biotin carboxyl carrier protein: FFI11_016440.
2) Malonyl-CoA => Malonyl-[acyl-carrier protein]. Malonyl-CoA + Acyl-carrier protein <=> CoA + Malonyl-[acyl-carrier protein] (R01626, EC 2.3.1.39). Catalysed by [acyl-carrier-protein] S-malonyltransferase: FFI11_015425.
3) From the substrate of step 1: Acetyl-CoA => Acetyl-[acyl-carrier protein]. Reaction R01624. No gene is listed for this step.
4) Acetyl-[acyl-carrier protein] + Malonyl-[acyl-carrier protein] => Acetoacetyl-[acp]. Acetyl-[acyl-carrier protein] + Malonyl-[acyl-carrier protein] <=> Acetoacetyl-[acp] + CO2 + Acyl-carrier protein (R04355, EC 2.3.1.179). Catalysed by 3-oxoacyl-[acyl-carrier-protein] synthase II: FFI11_013395, FFI11_015440.
Alternative to steps 3-4: Acetyl-CoA + Malonyl-[acyl-carrier protein] => Acetoacetyl-[acp]. Acetyl-CoA + Malonyl-[acyl-carrier protein] <=> Acetoacetyl-[acp] + CoA + CO2 (R10707, EC 2.3.1.180). Catalysed by 3-oxoacyl-[acyl-carrier-protein] synthase III: FFI11_002600, FFI11_007440, FFI11_015430.

Further reactions:
Acetoacetyl-[acp] <=> (3R)-3-Hydroxybutanoyl-[acyl-carrier protein]. (3R)-3-Hydroxybutanoyl-[acyl-carrier protein] + NADP+ <=> Acetoacetyl-[acp] + NADPH + H+ (R04533, EC 1.1.1.100). Catalysed by 3-oxoacyl-[acyl-carrier protein] reductase: FFI11_005990, FFI11_007590, FFI11_007640.
Butyryl-[acp] + Malonyl-[acyl-carrier protein] => 3-Oxohexanoyl-[acp]. Butyryl-[acp] + Malonyl-[acyl-carrier protein] <=> 3-Oxohexanoyl-[acp] + CO2 + Acyl-carrier protein (R04952, EC 2.3.1.179). Catalysed by 3-oxoacyl-[acyl-carrier-protein] synthase II: FFI11_013395, FFI11_015440.
3-Oxohexanoyl-[acp] <=> (3R)-3-Hydroxyhexanoyl-[acyl-carrier protein]. (3R)-3-Hydroxyhexanoyl-[acyl-carrier protein] + NADP+ <=> 3-Oxohexanoyl-[acp] + NADPH + H+ (R04953, EC 1.1.1.100). Catalysed by 3-oxoacyl-[acyl-carrier protein] reductase: FFI11_005990, FFI11_007590, FFI11_007640.
Hexanoyl-[acp] + Malonyl-[acyl-carrier protein] => 3-Oxooctanoyl-[acp]. Hexanoyl-[acp] + Malonyl-[acyl-carrier protein] <=> 3-Oxooctanoyl-[acp] + CO2 + Acyl-carrier protein (R04957, EC 2.3.1.179). Catalysed by 3-oxoacyl-[acyl-carrier-protein] synthase II: FFI11_013395, FFI11_015440.
3-Oxooctanoyl-[acp] <=> (3R)-3-Hydroxyoctanoyl-[acyl-carrier protein]. (3R)-3-Hydroxyoctanoyl-[acyl-carrier protein] + NADP+ <=> 3-Oxooctanoyl-[acp] + NADPH + H+ (R04536, EC 1.1.1.100). Catalysed by 3-oxoacyl-[acyl-carrier protein] reductase: FFI11_005990, FFI11_007590, FFI11_007640.
Octanoyl-[acp] + Malonyl-[acyl-carrier protein] => 3-Oxodecanoyl-[acp]. Octanoyl-[acp] + Malonyl-[acyl-carrier protein] <=> 3-Oxodecanoyl-[acp] + CO2 + Acyl-carrier protein (R04960, EC 2.3.1.179). Catalysed by 3-oxoacyl-[acyl-carrier-protein] synthase II: FFI11_013395, FFI11_015440.
3-Oxodecanoyl-[acp] <=> (3R)-3-Hydroxydecanoyl-[acyl-carrier protein]. (3R)-3-Hydroxydecanoyl-[acyl-carrier protein] + NADP+ <=> 3-Oxodecanoyl-[acp] + NADPH (R04534, EC 1.1.1.100). Catalysed by 3-oxoacyl-[acyl-carrier protein] reductase: FFI11_005990, FFI11_007590, FFI11_007640.
Decanoyl-[acp] + Malonyl-[acyl-carrier protein] => 3-Oxododecanoyl-[acp]. Decanoyl-[acp] + Malonyl-[acyl-carrier protein] <=> 3-Oxododecanoyl-[acp] + CO2 + Acyl-carrier protein (R04963, EC 2.3.1.179). Catalysed by 3-oxoacyl-[acyl-carrier-protein] synthase II: FFI11_013395, FFI11_015440.
3-Oxododecanoyl-[acp] <=> (3R)-3-Hydroxydodecanoyl-[acyl-carrier protein]. (3R)-3-Hydroxydodecanoyl-[acyl-carrier protein] + NADP+ <=> 3-Oxododecanoyl-[acp] + NADPH + H+ (R04964, EC 1.1.1.100). Catalysed by 3-oxoacyl-[acyl-carrier protein] reductase: FFI11_005990, FFI11_007590, FFI11_007640.
Dodecanoyl-[acyl-carrier protein] + Malonyl-[acyl-carrier protein] => 3-Oxotetradecanoyl-[acp]. Dodecanoyl-[acyl-carrier protein] + Malonyl-[acyl-carrier protein] <=> 3-Oxotetradecanoyl-[acp] + CO2 + Acyl-carrier protein (R04726, EC 2.3.1.179). Catalysed by 3-oxoacyl-[acyl-carrier-protein] synthase II: FFI11_013395, FFI11_015440.
3-Oxotetradecanoyl-[acp] <=> (3R)-3-Hydroxytetradecanoyl-[acyl-carrier protein]. (3R)-3-Hydroxytetradecanoyl-[acyl-carrier protein] + NADP+ <=> 3-Oxotetradecanoyl-[acp] + NADPH + H+ (R04566, EC 1.1.1.100). Catalysed by 3-oxoacyl-[acyl-carrier protein] reductase: FFI11_005990, FFI11_007590, FFI11_007640.
Tetradecanoyl-[acp] + Malonyl-[acyl-carrier protein] => 3-Oxohexadecanoyl-[acp]. Tetradecanoyl-[acp] + Malonyl-[acyl-carrier protein] <=> 3-Oxohexadecanoyl-[acp] + CO2 + Acyl-carrier protein (R04968, EC 2.3.1.179). Catalysed by 3-oxoacyl-[acyl-carrier-protein] synthase II: FFI11_013395, FFI11_015440.
3-Oxohexadecanoyl-[acp] <=> (3R)-3-Hydroxypalmitoyl-[acyl-carrier protein]. (3R)-3-Hydroxypalmitoyl-[acyl-carrier protein] + NADP+ <=> 3-Oxohexadecanoyl-[acp] + NADPH + H+ (R04543, EC 1.1.1.100). Catalysed by 3-oxoacyl-[acyl-carrier protein] reductase: FFI11_005990, FFI11_007590, FFI11_007640.
Hexadecanoic acid => Palmitoyl-CoA. ATP + Hexadecanoic acid + CoA <=> AMP + Palmitoyl-CoA + Diphosphate (R01280, EC 6.2.1.3). Catalysed by long-chain-fatty-acid---CoA ligase: FFI11_002725, FFI11_010465, FFI11_010875, FFI11_014690.
Acyl-[acyl-carrier protein] + Malonyl-[acyl-carrier protein] => 3-Oxoacyl-[acyl-carrier protein]. Acyl-[acyl-carrier protein] + Malonyl-[acyl-carrier protein] <=> 3-Oxoacyl-[acyl-carrier protein] + CO2 + Acyl-carrier protein (R02768, EC 2.3.1.179). Catalysed by 3-oxoacyl-[acyl-carrier-protein] synthase II: FFI11_013395, FFI11_015440.
3-Oxoacyl-[acyl-carrier protein] <=> (3R)-3-Hydroxyacyl-[acyl-carrier protein]. (3R)-3-Hydroxyacyl-[acyl-carrier protein] + NADP+ <=> 3-Oxoacyl-[acyl-carrier protein] + NADPH + H+ (R02767, EC 1.1.1.100). Catalysed by 3-oxoacyl-[acyl-carrier protein] reductase: FFI11_005990, FFI11_007590, FFI11_007640.
Hexadecanoyl-[acp] + Malonyl-[acyl-carrier protein] => 3-Oxostearoyl-[acp]. Hexadecanoyl-[acp] + Malonyl-[acyl-carrier protein] <=> 3-Oxostearoyl-[acp] + Acyl-carrier protein + CO2 (R07762, EC 2.3.1.179). Catalysed by 3-oxoacyl-[acyl-carrier-protein] synthase II: FFI11_013395, FFI11_015440.
3-Oxostearoyl-[acp] <=> (3R)-3-Hydroxyoctadecanoyl-[acyl-carrier protein]. 3-Oxostearoyl-[acp] + NADPH + H+ <=> (3R)-3-Hydroxyoctadecanoyl-[acyl-carrier protein] + NADP+ (R07763, EC 1.1.1.100). Catalysed by 3-oxoacyl-[acyl-carrier protein] reductase: FFI11_005990, FFI11_007590, FFI11_007640.
Long-chain fatty acid => Long-chain acyl-CoA. ATP + Long-chain fatty acid + CoA <=> AMP + Diphosphate + Long-chain acyl-CoA (R00390, EC 6.2.1.3). Catalysed by long-chain-fatty-acid---CoA ligase: FFI11_002725, FFI11_010465, FFI11_010875, FFI11_014690.

Other genes on the map:
FFI11_002595: acyl carrier protein [K02078]
FFI11_015435: acyl carrier protein [K02078]

Modules complete in this genome:
beta-Oxidation, acyl-CoA synthesis (M00086)
